Organism: Kushneria phosphatilytica. Proteins placed by automatic annotation (unreviewed entries).

Sub-pathway: XMP from xanthine
Step 1 of 1: xanthine phosphoribosyltransferase (EC 2.4.2.22); hypoxanthine phosphoribosyltransferase (EC 2.4.2.8). Genes: gpt (FY550_09010, A0A1S1NVT2)
  XMP + diphosphate = xanthine + 5-phospho-alpha-D-ribose 1-diphosphate [RHEA:10800]
  IMP + diphosphate = hypoxanthine + 5-phospho-alpha-D-ribose 1-diphosphate [RHEA:17973]
  GMP + diphosphate = guanine + 5-phospho-alpha-D-ribose 1-diphosphate [RHEA:25424]

Pathway: XMP biosynthesis via salvage pathway (purine metabolism) in Kushneria phosphatilytica.
